Organism: Triticum urartu
Source: WheataCyc enzyme list, placed on PMN pathways by enzyme name (computationally predicted pathway/genome database)

Reactions in order:
1. H2O + α-D-glucopyranose 1-phosphate => phosphate + D-glucopyranose (EC 3.1.3.10; location: periplasm (sensu Gram-negative Bacteria), cytosol)
   no enzyme is linked to this step in the database
2. a ubiquinone [inner membrane (sensu Gram-negative Bacteria)] + D-glucopyranose [out] => a ubiquinol [inner membrane (sensu Gram-negative Bacteria)] + D-glucono-1,5-lactone [out] (EC 1.1.5.2; location: inner membrane (sensu Gram-negative Bacteria))
   enzyme: glucose dehydrogenase, encoded by TuG1812G0700002202.01, TuG1812G0500000037.01, TuG1812G0400000314.01
3. D-glucono-1,5-lactone + H2O => H+ + D-gluconate (EC 3.1.1.17; spontaneous)
4. D-glucopyranose + ATP => D-glucopyranose 6-phosphate + ADP + H+ (EC 2.7.1.1, 2.7.1.2)
   enzyme: hexokinase, encoded by TuG1812G0100003977.01, TuG1812G0100004112.01, TuG1812G0300001211.01, TuG1812G0200000083.01, TuG1812G0300005269.01, TuG1812G0300003228.01, TuG1812G0300003320.01, TuG1812G0300003325.01, TuG1812G0100001535.01, TuG1812G0100002726.01
   follows step 1
5. α-D-glucopyranose 1-phosphate <=> D-glucopyranose 6-phosphate (EC 5.4.2.2)
   enzyme: phosphoglucomutase, encoded by TuG1812G0700003625.01, TuG1812S0003369300.01, TuG1812G0500001175.01

Genes (16): TuG1812G0700002202.01, TuG1812G0500000037.01, TuG1812G0400000314.01, TuG1812G0100003977.01, TuG1812G0100004112.01, TuG1812G0300001211.01, TuG1812G0200000083.01, TuG1812G0300005269.01, TuG1812G0300003228.01, TuG1812G0300003320.01, TuG1812G0300003325.01, TuG1812G0100001535.01, TuG1812G0100002726.01, TuG1812G0700003625.01, TuG1812S0003369300.01, TuG1812G0500001175.01

Pathway name: glucose and glucose-1-phosphate degradation

Identifier: GLUCOSE1PMETAB-PWY
Pathway class: Sugar Degradation
Linked pathways: α-D-glucopyranose 1-phosphate -> glycogen degradation I -> D-galactose degradation I (Leloir pathway)
Evidence in the reference record: experimental

Summary (from the reference record of this pathway):
General Background

It is well known that Escherichia coli can use glucose as a sole source of carbon and energy. The D isomer of glucose is widely found in nature and the β-D-glucopyranose anomer is predominant in aqueous solution [Franks87]. Exogenous β-D-glucopyranose enters the cell through outer membrane porins and is then actively transported into the cell via the inner membrane phosphotransferase system (PTS) which transforms it into β-D-glucose 6-phosphate as it crosses the cell membrane. β-D-glucose 6-phosphate is also produced biosynthetically during gluconeogenesis. β-D-glucose 6-phosphate is one of the basic precursor metabolites for biosynthetic pathways. It is also a substrate for the central degradative pathways glycolysis and the pentose phosphate cycle.

Escherichia coli can also grow on exogenously supplied glucose-1-phosphate (minimal medium containing glucose 1-phosphate) as sole carbon source [PMID 1648777]. Endogenous α-D-glucopyranose 1-phosphate is an intermediate in the metabolism of glycogen and D-galactose. It is a building block for the sugar nucleotide UDP-α-D-glucose, which is used in some biosynthetic pathways. Reviewed by Mayer, C. and W. Boos in [ECOSAL] (see below).

About This Pathway

The dashed line connecting D-glucose with β-D-glucopyranose is meant to show that the pathway is possible, but incompletely defined. The anomeric form (α or β) of the D-glucose product of EC 3.1.3.10 is not specified by the EC and it was not found in the literature for the indicated phosphatases. However, if α-D-glucopyranose is produced, it may either spontaneously convert to β-D-glucopyranose, or Escherichia coli aldose-1-epimerase (mutarotase, EC 5.1.3.3) could convert it to β-D-glucopyranose [PMID 7966338] and in [PMID 4711601].

Substrates β-D-glucopyranose and α-D-glucopyranose 1-phosphate may be derived from exogenous sources, or endogenously produced, as indicated by the input pathway links. In general, the ability to utilize sugars and their modes of utilization are strain-dependent in Escherichia coli.

Exogenous β-D-glucopyranose uptake via the PTS curbs the utilization of other exogenous sugars, which is known as the glucose effect. This effect is lost if β-D-glucopyranose becomes limiting. Under these conditions β-D-glucopyranose can also enter the cell without phosphorylation, via outer membrane porins and the Mgl ABC transporter (not shown).

Endogenous β-D-glucopyranose can be produced by pathways for the degradation of glucose-containing disaccharides such as maltose (see pathway glycogen degradation I) α,α-trehalose, α-lactose and melibiose, as shown in the pathway links. In contrast to exogenous β-D-glucopyranose which is phosphorylated by the PTS, endogenous β-D-glucopyranose is phosphorylated by glucokinase before entering central metabolism, as shown in the pathway links (in [PMID 9023215]). More recently, a role for glucokinase and glucose in a complex regulatory mechanism for maltose utilization involving Glk, MalT, Mlc and PtsG has been proposed [PMID 19028900].

It is possible that high levels of β-D-glucopyranose could accumulate inside the cell under certain conditions. It has been shown that the maltose acetyltransferase product of gene maa efficiently acetylates both maltose and β-D-glucopyranose (not shown). Evidence suggests that acetylation could be a detoxification mechanism in which acetylated β-D-glucopyranose diffuses from the cell [PMID 7012137, 1856235].

There is evidence that β-D-glucopyranose can be oxidized to D-glucono-1,5-lactone (glucono-δ-lactone) by inner membrane glucose dehydrogenase. However, the fate of the D-glucono-1,5-lactone remains unclear. It has been reported that membrane vesicles from glucose-grown Escherichia coli oxidized glucose to gluconate in the presence of pyrroloquinoline quinone, a cofactor for glucose dehydrogenase [PMID 3926746]. A gluconolactonase (EC 3.1.1.17) has been partially characterized in Escherichia coli, but its D-gluconate product was not specifically identified [PMID 4625870] and no gene encoding this enzyme has been identified. D-gluconate can be degraded by a glucose utilization pathway that was described early [PMID 14882337], as shown in the pathway link. In addition, more recent work suggested possible excretion of D-gluconate although this compound was not specifically identified [PMID 20215780].

α-D-glucopyranose 1-phosphate is reversibly converted by phosphoglucomutase to α-D-glucose 6-phosphate. α-D-glucopyranose 1-phosphate is used in glycogen biosynthesis (see glycogen biosynthesis I (from ADP-D-Glucose)) and is produced during glycogen degradation (see glycogen degradation I). α-D-glucose 6-phosphate may spontaneously convert to β-D-glucose 6-phosphate in the physiological pH range [PMID 14275652]. In addition, a glucose-6-phosphate 1-epimerase had been identified in Escherichia coli ATCC 9637 that could catalyze this production of β-D-glucose 6-phosphate.

Several phosphatases may catalyze the production of D-glucose (anomeric form unspecified) from α-D-glucopyranose 1-phosphate. The product of gene agp is a periplasmic enzyme that scavenges glucose and allows Escherichia coli to grow with glucose-1-phosphate as sole carbon source [PMID 1648777] and in [PMID 12782623].

Reviewed in Mayer, C. and W. Boos (2005) "Hexose/Pentose and Hexitol/Pentitol Metabolism." EcoSal module 3.4.1 [ECOSAL].
